Acetyl-CoA biosynthesis in Microvirga lotononidis

Class: Metabolic intermediate biosynthesis. Proteins placed by automatic annotation (unreviewed entries).

Sub-pathway: acetyl-CoA from acetate
Step 1 of 2: acetate kinase (EC 2.7.2.1). Genes: ackA (MicloDRAFT_00018900, I4YZM0)
  acetate + ATP = acetyl phosphate + ADP [RHEA:11352]
